A KEGG organism pathway
Organism: Lipotes vexillifer (Yangtze River dolphin) (Eukaryotes > Animals > Mammals > Artiodactyla)
Genes are placed on KEGG's reference pathway by orthology. The organism may not use every step.

Interactions and regulation (reference wiring, genes placed by orthology):
  IL25 activates the complex of IL17RA + IL17RB.
  The complex of IL17RA + IL17RB activates TRADD and the complex of TRAF6 + TRAF3IP2.
  TRADD activates FADD.
  FADD activates CASP3/CASP8.
  The complex of TRAF6 + TRAF3IP2 indirectly activates NFKB1/RELA and FOS group (FOS, FOSB, JUN, JUND, FOSL1, 103072956 [FOS]).
  FOS group induces expression of IL4, IL5, IL13/103083537 [IL13], 103080261 [CCL17] and CCL11.
  NFKB1/RELA induces expression of IL4, IL5, IL13/103083537 [IL13], 103080261 [CCL17] and CCL11.
  TRAF3IP2 activates IL17A/103083892 [IL17A] and IL17RA.
  IL17A/103083892 [IL17A] activates the complex of IL17RA + IL17RC.
  The complex of IL17RA + IL17RC indirectly activates MAPK1/MAPK3 and GSK3B.
  The complex of IL17RA + IL17RC binds TRAF3IP2.
  TRAF3IP2 activates the complex of TRAF5 + TRAF2.
  TRAF3IP2 activates TRAF6 by ubiquitination.
  TRAF6 activates the complex of MAP3K7 + TAB3 + TAB2 and CEBPB.
  TRAF6 indirectly activates MAPK12 group (MAPK12, MAPK14, MAPK13, MAPK11, MAPK10, MAPK8, MAPK9, MAPK1, MAPK3, MAPK6, MAPK4, MAPK7, MAPK15).
  The complex of MAP3K7 + TAB3 + TAB2 activates the complex of IKBKB + CHUK + IKBKG by phosphorylation.
  The complex of IKBKB + CHUK + IKBKG phosphorylates NFKBIA.
  MAPK12 group activates FOS group.
  FOS group induces expression of 103071404 [CXCL1_2_3]/103071675 [CXCL1_2_3]/103071959 [CXCL1_2_3], 103070856 [CXCL5_6], CXCL8, CXCL10, CCL2, CCL20, IL6, TNF, PTGS2, CSF3, CSF2, MUC5AC/MUC5B, S100A8, S100A9, LCN2, MMP1, MMP3, MMP9 and MMP13.
  CEBPB induces expression of 103071404 [CXCL1_2_3]/103071675 [CXCL1_2_3]/103071959 [CXCL1_2_3], 103070856 [CXCL5_6], CXCL8, CXCL10, CCL2, CCL20, IL6, TNF, PTGS2, CSF3, CSF2, MUC5AC/MUC5B, S100A8, S100A9, LCN2, MMP1, MMP3, MMP9 and MMP13.
  The complex of TRAF5 + TRAF2 activates ELAVL1.
  The complex of TRAF5 + TRAF2 inhibits SRSF1.
  GSK3B inhibits CEBPB by phosphorylation.
  MAPK1/MAPK3 inhibits CEBPB by phosphorylation.
  TRAF3 inhibits the complex of IL17RA + IL17RC.
  The complex of TNFAIP3 + ANAPC5 inhibits TRAF6.
  The complex of TNFAIP3 + ANAPC5 binds the complex of IL17RA + IL17RC.
  TBK1 inhibits TRAF3IP2 by phosphorylation.
  NFKB1/RELA induces expression of 103071404 [CXCL1_2_3]/103071675 [CXCL1_2_3]/103071959 [CXCL1_2_3], 103070856 [CXCL5_6], CXCL8, CXCL10, CCL2, CCL20, IL6, TNF, PTGS2, CSF3, CSF2, MUC5AC/MUC5B, S100A8, S100A9, LCN2, MMP1, MMP3, MMP9 and MMP13.
  NFKB1/RELA dissociates from NFKBIA.
  IL17F activates the complex of IL17RA + IL17RC.
  TRAF4 inhibits TRAF3IP2.
  IKBKE activates TRAF3IP2 by phosphorylation.
  USP25 inhibits TRAF6 and the complex of TRAF5 + TRAF2.
  IL17C activates the complex of IL17RA + IL17RE.
  The complex of IL17RA + IL17RE activates the complex of TRAF6 + TRAF3IP2.
  The complex of TRAF6 + TRAF3IP2 indirectly activates NFKB1/RELA and FOS group.
  FOS group induces expression of IL1B and IFNG.
  NFKB1/RELA induces expression of IL1B and IFNG.
  IL17B activates IL17RB.
  IL17RB activates the complex of TRAF6 + TRAF3IP2.
  The complex of TRAF6 + TRAF3IP2 indirectly activates NFKB1/RELA and FOS group.

Genes:
  MMP1 (103089047): interstitial collagenase [K01388; EC 3.4.24.7]
  MMP3 (103089307): stromelysin-1 [K01394; EC 3.4.24.17]
  MMP9 (103086240): matrix metalloproteinase-9 [K01403; EC 3.4.24.35]
  CASP3 (103073819): caspase-3 [K02187; EC 3.4.22.56]
  FADD (103080339): FAS-associated death domain protein [K02373]
  NFKB1 (103068644): nuclear factor NF-kappa-B p105 subunit isoform X1 [K02580]
  GSK3B (103074757): glycogen synthase kinase-3 beta isoform X1 [K03083; EC 2.7.11.26]
  TNF (103083231): tumor necrosis factor [K03156]
  TRADD (103070103): tumor necrosis factor receptor type 1-associated DEATH domain protein [K03171]
  TRAF2 (103088738): TNF receptor-associated factor 2 [K03173; EC 2.3.2.27]
  TRAF3 (103084510): TNF receptor-associated factor 3 isoform X1 [K03174]
  TRAF6 (103088795): TNF receptor-associated factor 6-like [K03175; EC 2.3.2.27]
  ANAPC5 (103089663): anaphase-promoting complex subunit 5 isoform X1 [K03352]
  HSP90AB1 (103068450): heat shock protein HSP 90-beta isoform X1 [K04079]
  HSP90AA1 (103087641): heat shock protein HSP 90-alpha [K04079]
  MAPK1 (103070260): mitogen-activated protein kinase 1 isoform X1 [K04371; EC 2.7.11.24]
  MAPK3 (103075543): mitogen-activated protein kinase 3 [K04371; EC 2.7.11.24]
  103072956: uncharacterized protein LOC103072956 [K04379]
  FOS (103084433): proto-oncogene c-Fos isoform X1 [K04379]
  CASP8 (103077054): caspase-8 [K04398; EC 3.4.22.61]
  TAB2 (103074334): TGF-beta-activated kinase 1 and MAP3K7-binding protein 2 [K04404]
  MAP3K7 (103075340): mitogen-activated protein kinase kinase kinase 7-like isoform X1 [K04427; EC 2.7.11.25]
  MAPK10 (103078792): mitogen-activated protein kinase 10 isoform X1 [K04440; EC 2.7.11.24]
  MAPK8 (103084630): mitogen-activated protein kinase 8 isoform X1 [K04440; EC 2.7.11.24]
  MAPK9 (103087676): mitogen-activated protein kinase 9 isoform X1 [K04440; EC 2.7.11.24]
  MAPK12 (103077530): mitogen-activated protein kinase 12 [K04441; EC 2.7.11.24]
  MAPK14 (103078049): mitogen-activated protein kinase 14 isoform X1 [K04441; EC 2.7.11.24]
  MAPK13 (103078710): mitogen-activated protein kinase 13 [K04441; EC 2.7.11.24]
  MAPK11 (103083209): mitogen-activated protein kinase 11 [K04441; EC 2.7.11.24]
  JUN (103071861): transcription factor AP-1 [K04448]
  JUND (103085721): transcription factor jun-D [K04449]
  MAPK7 (103080813): mitogen-activated protein kinase 7 [K04464; EC 2.7.11.24]
  CHUK (103085220): inhibitor of nuclear factor kappa-B kinase subunit alpha [K04467; EC 2.7.11.10]
  FOSL1 (103083240): fos-related antigen 1 [K04502]
  IL1B (103090784): interleukin-1 beta [K04519]
  IFNG (103085542): interferon gamma [K04687]
  NFKBIA (103069029): NF-kappa-B inhibitor alpha [K04734]
  RELA (103087304): transcription factor p65 isoform X1 [K04735]
  IL17RA (103076883): interleukin-17 receptor A [K05164]
  IL17RB (103076047): LOW QUALITY PROTEIN: interleukin 17 receptor B [K05165]
  IL17RC (103077793): interleukin-17 receptor C isoform X1 [K05166]
  IL17RE (103082566): interleukin-17 receptor E [K05168]
  IL6 (103081545): LOW QUALITY PROTEIN: interleukin-6 [K05405]
  TBK1 (103081814): serine/threonine-protein kinase TBK1 isoform X1 [K05410; EC 2.7.11.10]
  CSF3 (103078877): granulocyte colony-stimulating factor [K05423]
  CSF2 (103089107): granulocyte-macrophage colony-stimulating factor [K05427]
  IL5 (103091399): interleukin-5 [K05428]
  IL4 (103069012): interleukin-4 [K05430]
  IL13 (103068731): interleukin-13 [K05435]
  103083537: interleukin-13-like [K05435]
  IL17A (103083295): interleukin-17A [K05489]
  103083892: interleukin-17A-like [K05489]
  IL17B (103073170): interleukin-17B [K05490]
  IL17C (103078238): interleukin-17C [K05491]
  103073060: synaptopodin 2-like protein-like [K05492]
  IL25 (103073085): interleukin-25 [K05493]
  IL17F (103083565): interleukin-17F [K05494]
  103071404: uncharacterized protein LOC103071404 [K05505]
  103071675: growth-regulated alpha protein-like [K05505]
  103071959: growth-regulated protein homolog beta-like [K05505]
  103070856: c-X-C motif chemokine 6-like [K05506]
  MAPK6 (103083820): mitogen-activated protein kinase 6 [K06855; EC 2.7.11.24]
  MAPK4 (103085294): mitogen-activated protein kinase 4 [K06855; EC 2.7.11.24]
  IKBKB (103088633): inhibitor of nuclear factor kappa-B kinase subunit beta [K07209; EC 2.7.11.10]
  IKBKG (103074882): NF-kappa-B essential modulator isoform X1 [K07210]
  IKBKE (103080924): inhibitor of nuclear factor kappa-B kinase subunit epsilon isoform X1 [K07211; EC 2.7.11.10]
  MMP13 (103089578): collagenase 3 [K07994; EC 3.4.24.-]
  FOSB (103074332): protein fosB isoform X1 [K09029]
  HSP90B1 (103081131): endoplasmin [K09487]
  TRAF4 (103082299): TNF receptor-associated factor 4 [K09848]
  TRAF5 (103075051): TNF receptor-associated factor 5 isoform X1 [K09849]
  CXCL8 (103086219): interleukin-8 [K10030]
  CEBPB (103087038): CCAAT/enhancer-binding protein beta [K10048]
  USP25 (103085698): ubiquitin carboxyl-terminal hydrolase 25 isoform X1 [K11849; EC 3.4.19.12]
  TNFAIP3 (103081298): tumor necrosis factor alpha-induced protein 3 [K11859; EC 3.4.19.12]
  PTGS2 (103088613): prostaglandin G/H synthase 2 isoform X1 [K11987; EC 1.14.99.1]
  CXCL10 (103073775): c-X-C motif chemokine 10 [K12671]
  TAB3 (103084326): TGF-beta-activated kinase 1 and MAP3K7-binding protein 3 [K12793]
  SRSF1 (103069311): serine/arginine-rich splicing factor 1 isoform X1 [K12890]
  ELAVL1 (103069565): ELAV-like protein 1 [K13088]
  MUC5AC (103074818): mucin-5AC [K13908]
  MUC5B (103075112): mucin-5B [K13908]
  CCL2 (103074707): c-C motif chemokine 2 [K14624]
  CCL20 (103081295): c-C motif chemokine 20-like isoform X1 [K14625]
  CCL11 (103075002): eotaxin isoform X1 [K16597]
  MAPK15 (103077215): LOW QUALITY PROTEIN: mitogen-activated protein kinase 15 [K19603; EC 2.7.11.24]
  103080261: uncharacterized protein LOC103080261 [K21083]
  TRAF3IP2 (103078917): adaptor protein CIKS [K21124]
  S100A8 (103091510): protein S100-A8 [K21127]
  S100A9 (103072235): protein S100-A9 [K21128]
  LCN2 (103088715): lipocalin 2 [K21129]

This pathway is IL-17 signaling pathway - Lipotes vexillifer (Yangtze River dolphin).
KEGG pathway lve04657
Class: Organismal Systems > Immune system
